Pyrimidine metabolism in Methanococcus maripaludis C7
Subsystem of KBase model GCF_000017225.1, a genome-scale metabolic model of Methanococcus maripaludis C7. It holds 28 reactions and 21 genes.
The model file names no subsystems; reactions are grouped by the subsystem or pathway that their identifiers have in BiGG, VMH, KEGG or MetaCyc, so a group may be only a fragment of its pathway.

- ATP + CMP + H+ <=> ADP + CDP in the cytosol. ATP:CMP phosphotransferase (EC 2.7.4.14, 2.7.4.25), encoded by MMARC7_RS08475.
- ATP + CDP <=> ADP + CTP in the cytosol. ATP:CDP phosphotransferase (EC 2.7.4.6), encoded by MMARC7_RS06645.
- CTP + trdrd => H2O + dCTP + trdox in the cytosol. 2'-Deoxyuridine 5'-triphosphate:oxydized-thioredoxin 2'-oxidoreductase (EC 1.17.4.2), encoded by MMARC7_RS06355.
- ATP + dCDP <=> ADP + dCTP in the cytosol. ATP:dCDP phosphotransferase (EC 2.7.4.6), encoded by MMARC7_RS06645.
- H2O + H+ + dCTP => NH3 + dUTP in the cytosol. dCTP aminohydrolase (EC 3.5.4.13), encoded by MMARC7_RS03410.
- ATP + dUDP <=> ADP + dUTP in the cytosol. ATP:dUDP phosphotransferase (EC 2.7.4.6), encoded by MMARC7_RS06645.
- H2O + dUTP => PPi + 2 H+ + dUMP in the cytosol. dUTP nucleotidohydrolase (EC 3.6.1.19, 3.6.1.23), encoded by MMARC7_RS01660.
- 5-10-Methylenetetrahydrofolate + dUMP => dTMP + Dihydrofolate in the cytosol. 5,10-Methylenetetrahydrofolate:dUMP C-methyltransferase (EC 2.1.1.45), encoded by MMARC7_RS01100 and MMARC7_RS03175.
- ATP + H+ + dTMP <=> ADP + dTDP in the cytosol. ATP:dTMP phosphotransferase (EC 2.7.4.12, 2.7.4.13, 2.7.4.9), encoded by MMARC7_RS01455.
- ATP + dTDP <=> ADP + TTP in the cytosol. ATP:dTDP phosphotransferase (EC 2.7.4.6), encoded by MMARC7_RS06645.
- NADPH + H+ + trdox <=> NADP + trdrd in the cytosol. NADPH:oxidized-thioredoxin oxidoreductase (EC 1.6.4.5, 1.8.1.9), encoded by MMARC7_RS01030.
- UTP + trdrd => H2O + dUTP + trdox in the cytosol. 2'-Deoxyuridine 5'-triphosphate:oxydized-thioredoxin 2'-oxidoreductase (EC 1.17.4.2), encoded by MMARC7_RS06355.
- ATP + NH3 + UTP <=> ADP + Phosphate + CTP + 2 H+ in the cytosol. UTP:ammonia ligase(ADP-forming) (EC 6.3.4.2), encoded by MMARC7_RS00715.
- H2O + CTP + H+ => NH3 + UTP in the cytosol. CTP aminohydrolase (EC 3.5.4.13), encoded by MMARC7_RS03410.
- H2O + ATP + L-Glutamine + UTP => ADP + Phosphate + L-Glutamate + CTP + 2 H+ in the cytosol. UTP:L-glutamine amido-ligase (ADP-forming) (EC 6.3.4.2), encoded by MMARC7_RS00715.
- ATP + UDP <=> ADP + UTP in the cytosol. ATP:UDP phosphotransferase (EC 2.7.4.6), encoded by MMARC7_RS06645.
- ATP + H+ + dCMP <=> ADP + dCDP in the cytosol. ATP:dCMP phosphotransferase (EC 2.7.4.14, 2.7.4.25), encoded by MMARC7_RS08475.
- H2O + H+ + Cytosine => NH3 + Uracil in the cytosol. Cytosine aminohydrolase (EC 3.5.4.1), encoded by MMARC7_RS00595.
- Uracil + ribose-5-phosphate => H2O + Pseudouridine 5'-phosphate in the cytosol. uracil hydro-lyase (adding D-ribose 5-phosphate;pseudouridine-5'-phosphate-forming) (EC 3.2.-.-, 4.2.1.70), encoded by MMARC7_RS06575.
- Uracil + PRPP => PPi + H+ + UMP in the cytosol. UMP:diphosphate phospho-alpha-D-ribosyltransferase (EC 2.4.2.9), encoded by MMARC7_RS08750.
- PRPP + Orotate => PPi + H+ + Orotidylic acid in the cytosol. Orotidine-5'-phosphate:diphosphate phospho-alpha-D-ribosyl-transferase (EC 2.4.2.10), encoded by MMARC7_RS03740.
- H+ + Orotidylic acid => CO2 + UMP in the cytosol. orotidine-5'-phosphate carboxy-lyase (UMP-forming) (EC 4.1.1.23), encoded by MMARC7_RS08355.
- H2O + S-Dihydroorotate <=> H+ + N-Carbamoyl-L-aspartate in the cytosol. (S)-Dihydroorotate amidohydrolase (EC 3.5.2.3), encoded by MMARC7_RS01265.
- ITP + Cytidine <=> CMP + H+ + IDP in the cytosol. ITP:cytidine 5'-phosphotransferase (EC 2.7.1.48), encoded by MMARC7_RS08475.
- H2O + H+ + 5-Methylcytosine => NH3 + Thymine in the cytosol. 5-Methylcytosine aminohydrolase (EC 3.5.4.1), encoded by MMARC7_RS00595.
- H2O + UppppU => UTP + H+ + UMP in the cytosol. P1,P4-bis(5'-uridyl)-tetraphosphate uridylohydrolase (EC 3.6.1.17), encoded by MMARC7_RS06880.
- H2O + 2 ATP + L-Glutamine + H2CO3 => 2 ADP + Phosphate + L-Glutamate + 2 H+ + Carbamoylphosphate in the cytosol. hydrogen-carbonate:L-glutamine amido-ligase (ADP-forming, carbamate-phosphorylating) (EC 6.3.5.5), encoded by MMARC7_RS04250 and MMARC7_RS01285.
- L-Aspartate + Carbamoylphosphate => Phosphate + H+ + N-Carbamoyl-L-aspartate in the cytosol. Carbamoyl-phosphate:L-aspartate carbamoyltransferase (EC 2.1.3.2), encoded by MMARC7_RS04745 or MMARC7_RS01800.